Organism: Homo sapiens
Evidence: text mining, prediction, high-throughput screens or automatic expansion of pathway diagrams; not curated as such by hand

Text-mined or predicted regulation:
HHEX (Hematopoietically-expressed homeobox protein HHEX) induces transcription of [this gene product] [ExTRI; PMID 16764824]
Transcription factors without a cited paper, each regulates transcription of [this gene product]: CEBPB, EP300, RAD21, SMC3 [ENCODE-distal]; CTCF [ENCODE-distal, PAZAR, DoRothEA confidence D]; EGR1, FOXA1, RUNX1, STAT1, TAL1, TFAP2C, ZNF263 [PAZAR, DoRothEA confidence D]; FOS, GATA2 [ENCODE-proximal, PAZAR, DoRothEA confidence D]; JUN [ENCODE-proximal]

Target: ESM1
Identifier: Q9NQ30
Protein name: Endothelial cell-specific molecule 1